A KEGG organism pathway
Organism: Geobacillus stearothermophilus (Prokaryotes > Bacteria > Bacilli > Geobacillus)
The steps and any description are KEGG's general ones. This genome's genes are matched to them by orthology.

Reaction sequence 1
(1) L-Aspartate => 4-Phospho-L-aspartate. ATP + L-Aspartate <=> ADP + 4-Phospho-L-aspartate (R00480, EC 2.7.2.4). Catalysed by aspartate kinase: GT50_07890, GT50_02130.
(2) 4-Phospho-L-aspartate => L-Aspartate 4-semialdehyde. L-Aspartate 4-semialdehyde + Orthophosphate + NADP+ <=> 4-Phospho-L-aspartate + NADPH + H+ (R02291, EC 1.2.1.11). Catalysed by aspartate-semialdehyde dehydrogenase: GT50_02135.
(3) L-Aspartate 4-semialdehyde <=> L-Homoserine. L-Homoserine + NAD+ <=> L-Aspartate 4-semialdehyde + NADH + H+ (R01773, EC 1.1.1.3). Catalysed by homoserine dehydrogenase: GT50_06480. Alternatively: L-Homoserine + NADP+ <=> L-Aspartate 4-semialdehyde + NADPH + H+ (R01775, EC 1.1.1.3). Catalysed by homoserine dehydrogenase: GT50_06480.
(4) L-Homoserine => O-Phospho-L-homoserine. ATP + L-Homoserine <=> ADP + O-Phospho-L-homoserine (R01771, EC 2.7.1.39). Catalysed by homoserine kinase: GT50_06470.
(5) O-Phospho-L-homoserine => L-Threonine. O-Phospho-L-homoserine + H2O <=> L-Threonine + Orthophosphate (R01466, EC 4.2.3.1). Catalysed by threonine synthase: GT50_17945, GT50_06475.

Reaction sequence 2
(1) Glycine + Lipoylprotein <=> [Protein]-S8-aminomethyldihydrolipoyllysine + CO2 (R03425, EC 1.4.4.2). Catalysed by glycine cleavage system P protein (glycine dehydrogenase) subunit 1: GT50_14755; glycine cleavage system P protein (glycine dehydrogenase) subunit 2: GT50_14760.
(2) [Protein]-S8-aminomethyldihydrolipoyllysine + Tetrahydrofolate <=> Dihydrolipoylprotein + 5,10-Methylenetetrahydrofolate + Ammonia (R04125, EC 2.1.2.10). Catalysed by glycine cleavage system T protein (aminomethyltransferase): GT50_14750.
(3) Dihydrolipoylprotein => Lipoylprotein. Dihydrolipoylprotein + NAD+ <=> Lipoylprotein + NADH + H+ (R03815, EC 1.8.1.4). Catalysed by dihydrolipoyl dehydrogenase: GT50_15020, GT50_03330.
(4) From the substrate of step 2: Glycine + Tetrahydrofolate => Ammonia + 5,10-Methylenetetrahydrofolate. Glycine + Tetrahydrofolate + NAD+ <=> 5,10-Methylenetetrahydrofolate + Ammonia + CO2 + NADH + H+ (R01221, EC 1.4.1.27). Catalysed by glycine cleavage system P protein (glycine dehydrogenase) subunit 1: GT50_14755; glycine cleavage system P protein (glycine dehydrogenase) subunit 2: GT50_14760; dihydrolipoyl dehydrogenase: GT50_15020, GT50_03330; glycine cleavage system T protein (aminomethyltransferase): GT50_14750; glycine cleavage system H protein: GT50_06720.

Reaction sequence 3 (genes listed for only part of it)
(1) 3-Phospho-D-glycerate <=> 3-Phosphonooxypyruvate. 3-Phospho-D-glycerate + NAD+ <=> 3-Phosphonooxypyruvate + NADH + H+ (R01513, EC 1.1.1.95). Catalysed by D-3-phosphoglycerate dehydrogenase / 2-oxoglutarate reductase: GT50_15920.
(2) 3-Phosphonooxypyruvate <=> O-Phospho-L-serine. O-Phospho-L-serine + 2-Oxoglutarate <=> 3-Phosphonooxypyruvate + L-Glutamate (R04173, EC 2.6.1.52). Catalysed by phosphoserine aminotransferase: GT50_12840.
(3) O-Phospho-L-serine => L-Serine. Reaction R00582. No gene is listed for this step.

Further reactions
  Glycine <=> L-Serine. 5,10-Methylenetetrahydrofolate + Glycine + H2O <=> Tetrahydrofolate + L-Serine (R00945, EC 2.1.2.1). Catalysed by glycine hydroxymethyltransferase: GT50_08570.
  L-Serine => Pyruvate. L-Serine <=> Pyruvate + Ammonia (R00220, EC 4.3.1.17, 4.3.1.19). Catalysed by L-serine dehydratase: GT50_02605, GT50_02610; threonine dehydratase: GT50_18040, GT50_18935.
  L-Cystathionine <=> L-Cysteine. L-Cystathionine + H2O <=> L-Cysteine + Ammonia + 2-Oxobutanoate (R01001, EC 4.4.1.1). Catalysed by cystathionine gamma-lyase / homocysteine desulfhydrase: GT50_04120.
  Aminoacetone => Methylglyoxal. Aminoacetone + H2O + Oxygen <=> Methylglyoxal + Ammonia + Hydrogen peroxide (R02529, EC 1.4.3.4). Catalysed by monoamine oxidase: GT50_11055.
  L-Threonine => 2-Oxobutanoate. L-Threonine <=> 2-Oxobutanoate + Ammonia (R00996, EC 4.3.1.19). Catalysed by threonine dehydratase: GT50_18040, GT50_18935.
  D-Serine <=> Pyruvate. D-Serine <=> Pyruvate + Ammonia (R00221, EC 4.3.1.18). Catalysed by D-serine dehydratase: GT50_18845.
  L-Serine => Phosphatidylserine. CDP-diacylglycerol + L-Serine <=> CMP + Phosphatidylserine (R01800, EC 2.7.8.8). Catalysed by CDP-diacylglycerol---serine O-phosphatidyltransferase: GT50_04060.
  L-Serine => L-Tryptophan. L-Serine + Indoleglycerol phosphate <=> L-Tryptophan + D-Glyceraldehyde 3-phosphate + H2O (R02722, EC 4.2.1.20). Catalysed by tryptophan synthase alpha chain: GT50_16190; tryptophan synthase beta chain: GT50_16185.
  D-Glycerate => 2-Phospho-D-glycerate. D-Glycerate + ATP <=> 2-Phospho-D-glycerate + ADP (R08572, EC 2.7.1.165). Catalysed by glycerate 2-kinase: GT50_09105.
  2-Phospho-D-glycerate <=> 3-Phospho-D-glycerate (R01518, EC 5.4.2.12). Catalysed by 2,3-bisphosphoglycerate-independent phosphoglycerate mutase: GT50_07035.

This pathway is Glycine, serine and threonine metabolism - Geobacillus stearothermophilus.
KEGG pathway gse00260
Class: Metabolism > Amino acid metabolism

Modules complete in this genome
  Threonine biosynthesis, aspartate => homoserine => threonine (M00018)
  Glycine cleavage system (M00621)
